# External stimuli response > temperature > cold response

Organism: Lolium perenne
Source: MapMan bin assignment (PLAZA 5.0)

External stimuli response > temperature > cold response > cold sensor (COLD1) (1):
V3.Lp_chr2_0G20542

External stimuli response > temperature > cold response > cold-responsive mRNA chaperone (CSD) (4):
V3.Lp_chr2_0G684, V3.Lp_chr3_0G5088, V3.Lp_chr4_0G13600, V3.Lp_chr7_0.1G3282

External stimuli response > temperature > cold response > cold-responsive protein kinase (CRPK) (6):
- V3.Lp_chr2_0G21234
- V3.Lp_chr7_0.1G11264
- V3.Lp_chr5_0G2040
- V3.Lp_chr2_0G21232
- V3.Lp_chr6_0G4648
- V3.Lp_chr7_0.1G7190

External stimuli response > temperature > cold response > ICE-CBF cold acclimation transcriptional cascade (3):
V3.Lp_chr4_0G3190 V3.Lp_chr3_0G22926 V3.Lp_chr3_0G22932

Identifier: 26.4.3
Parent bin: External stimuli response > temperature
Child terms with annotated genes: External stimuli response > temperature > cold response > cold sensor (COLD1) (1); External stimuli response > temperature > cold response > cold-responsive mRNA chaperone (CSD) (4); External stimuli response > temperature > cold response > cold-responsive protein kinase (CRPK) (6); External stimuli response > temperature > cold response > ICE-CBF cold acclimation transcriptional cascade (3)
